Organism: Arundinibacter roseus. Proteins placed by automatic annotation (unreviewed entries).

Sub-pathway: L-valine from pyruvate
Step 1 of 4: acetolactate synthase (EC 2.2.1.6). Genes: ilvN (EZE20_16050, A0A4R4KAR5), ilvB (EZE20_16045, A0A4R4KBE9)
  2 pyruvate + H(+) = (2S)-2-acetolactate + CO2 [RHEA:25249]
Step 3 of 4: dihydroxy-acid dehydratase (EC 4.2.1.9). Genes: ilvD (EZE20_16040, A0A4R4K882)
  (2R,3R)-2,3-dihydroxy-3-methylpentanoate = (S)-3-methyl-2-oxopentanoate + H2O [RHEA:27694]
  (2R)-2,3-dihydroxy-3-methylbutanoate = 3-methyl-2-oxobutanoate + H2O [RHEA:24809]
Step 4 of 4: branched-chain-amino-acid transaminase (EC 2.6.1.42). Genes: EZE20_00010 (A0A4R4KPD7)
  L-valine + 2-oxoglutarate = 3-methyl-2-oxobutanoate + L-glutamate [RHEA:24813]
  L-leucine + 2-oxoglutarate = 4-methyl-2-oxopentanoate + L-glutamate [RHEA:18321]
  L-isoleucine + 2-oxoglutarate = (S)-3-methyl-2-oxopentanoate + L-glutamate [RHEA:24801]

Not placed at a step:
Other members. Genes: ilvC (EZE20_16065, A0A4V6P8L8)

Pathway: L-valine biosynthesis (amino-acid biosynthesis) in Arundinibacter roseus.
